S-adenosyl-L-methionine biosynthesis in Acidipropionibacterium jensenii

Class: Amino-acid biosynthesis. Proteins placed by automatic annotation (unreviewed entries).

Sub-pathway: S-adenosyl-L-methionine from L-methionine
Step 1 of 1: methionine adenosyltransferase (EC 2.5.1.6). Genes: metK (NCTC13652_00281, A0A448NVY4)
  L-methionine + ATP + H2O = S-adenosyl-L-methionine + phosphate + diphosphate [RHEA:21080]
